Pathway: Tyrosine metabolism - Polaribacter sp. Q13
KEGG pathway polq00350
Organism: Polaribacter sp. Q13 (Prokaryotes > Bacteria > Bacteroidota > Polaribacter)
Genes are placed on KEGG's reference pathway by orthology. The organism may not use every step.
Class: Metabolism > Amino acid metabolism

[Reactions]
L-Tyrosine <=> 3-(4-Hydroxyphenyl)pyruvate. L-Tyrosine + 2-Oxoglutarate <=> 3-(4-Hydroxyphenyl)pyruvate + L-Glutamate (R00734, EC 2.6.1.1, 2.6.1.9). Catalysed by aspartate aminotransferase: JOP69_00810, JOP69_16205; histidinol-phosphate aminotransferase: hisC (JOP69_04445).
4-Fumarylacetoacetate => Acetoacetate + Fumarate. Acetoacetate + Fumarate <=> 4-Fumarylacetoacetate + H2O (R01364, EC 3.7.1.2). Catalysed by fumarylacetoacetase: fahA (JOP69_03060).
2,4-Dihydroxyhept-2-enedioate => Succinate semialdehyde. Succinate semialdehyde + Pyruvate <=> 2,4-Dihydroxyhept-2-enedioate (R01647, EC 4.1.2.52). Catalysed by 4-hydroxy-2-oxoheptanedioate aldolase: JOP69_18210.
Succinate semialdehyde => Succinate. Succinate semialdehyde + NAD+ + H2O <=> Succinate + NADH + H+ (R00713, EC 1.2.1.16). Catalysed by succinate-semialdehyde dehydrogenase / glutarate-semialdehyde dehydrogenase: JOP69_03145, JOP69_18205.
Succinate semialdehyde => Succinate. Succinate semialdehyde + NADP+ + H2O <=> Succinate + NADPH + H+ (R00714, EC 1.2.1.16, 1.2.1.79). Catalysed by succinate-semialdehyde dehydrogenase / glutarate-semialdehyde dehydrogenase: JOP69_03145, JOP69_18205.

[Other genes on the map]
JOP69_04165
